Organism: Methylomagnum ishizawai. Proteins placed by automatic annotation (unreviewed entries).

Sub-pathway: 7,8-diaminononanoate from 8-amino-7-oxononanoate (SAM route)
Step 1 of 1: adenosylmethionine--8-amino-7-oxononanoate transaminase (EC 2.6.1.62). Genes: bioA (SAMN02949497_0700, A0A1Y6CS19)
  (8S)-8-amino-7-oxononanoate + S-adenosyl-L-methionine = S-adenosyl-4-methylsulfanyl-2-oxobutanoate + (7R,8S)-7,8-diammoniononanoate [RHEA:16861]

Sub-pathway: biotin from 7,8-diaminononanoate
Step 1 of 2: dethiobiotin synthase (EC 6.3.3.3). Genes: bioD (SAMN02949497_0921, A0A1Y6CZR1)
  (7R,8S)-7,8-diammoniononanoate + CO2 + ATP = (4R,5S)-dethiobiotin + ADP + phosphate + 3 H(+) [RHEA:15805]
Step 2 of 2: biotin synthase (EC 2.8.1.6). Genes: bioB (SAMN02949497_0916, A0A1Y6CSN0)
  (4R,5S)-dethiobiotin + (sulfur carrier)-SH + 2 reduced [2Fe-2S]-[ferredoxin] + 2 S-adenosyl-L-methionine = (sulfur carrier)-H + biotin + 2 5'-deoxyadenosine + 2 L-methionine + 2 oxidized [2Fe-2S]-[ferredoxin] [RHEA:22060]

Not placed at a step:
Member: malonyl-[acyl-carrier protein] O-methyltransferase (EC 2.1.1.197). Genes: bioC (SAMN02949497_0919, A0A1Y6CZ99)
  malonyl-[ACP] + S-adenosyl-L-methionine = malonyl-[ACP] methyl ester + S-adenosyl-L-homocysteine [RHEA:17105]
Member: 8-amino-7-oxononanoate synthase (EC 2.3.1.47). Genes: bioF (SAMN02949497_0917, A0A1Y6CTW6)
  6-carboxyhexanoyl-[ACP] + L-alanine + H(+) = (8S)-8-amino-7-oxononanoate + holo-[ACP] + CO2 [RHEA:42288]
Member: pimeloyl-[acyl-carrier protein] methyl ester esterase (EC 3.1.1.85). Genes: bioH (SAMN02949497_0918, A0A1Y6CT89)
  6-carboxyhexanoyl-[ACP] methyl ester + H2O = 6-carboxyhexanoyl-[ACP] + methanol + H(+) [RHEA:42700]

Pathway: biotin biosynthesis (cofactor biosynthesis) in Methylomagnum ishizawai.
